# Photosynthesis > photophosphorylation > photosystem II > LHC-II complex > component LHCb5

Organism: Oryza brachyantha
Source: MapMan bin assignment (PLAZA 5.0)

Genes assigned to this bin (1):
- LOC102707620 (chlorophyll a-b binding protein CP26, chloroplastic)

Identifier: 1.1.1.1.3
Parent bin: Photosynthesis > photophosphorylation > photosystem II > LHC-II complex
